Organism: Brachypodium distachyon
Source: MapMan bin assignment (PLAZA 5.0)

Genes assigned to this bin (14):
- Bradi1g76010
- Bradi3g21013
- LOC100820972 (putative inorganic phosphate transporter 1-13)
- LOC100821271 (putative inorganic phosphate transporter 1-13)
- LOC100824021 (inorganic phosphate transporter 1-2)
- LOC100835606 (probable inorganic phosphate transporter 1-12)
- LOC100836010 (probable inorganic phosphate transporter 1-10)
- LOC100839834 (inorganic phosphate transporter 1-6)
- LOC100839916 (inorganic phosphate transporter 1-11)
- LOC100842873 (probable inorganic phosphate transporter 1-8)
- LOC100844504 (probable inorganic phosphate transporter 1-8)
- LOC100845257 (putative inorganic phosphate transporter 1-13)
- LOC100846778 (probable inorganic phosphate transporter 1-4)
- LOC112269811 (probable inorganic phosphate transporter 1-3)

MapMan bin: Solute transport > carrier-mediated transport > MFS superfamily > phosphate transporter (PHT1)
Identifier: 24.2.2.6
Parent bin: Solute transport > carrier-mediated transport > MFS superfamily
